DTTP biosynthesis in Marinobacter gudaonensis

Class: Pyrimidine metabolism. Proteins placed by automatic annotation (unreviewed entries).

Member: thymidylate synthase (EC 2.1.1.45). Genes: thyA (SAMN04488073_2923, A0A1I6HQS8)
  dUMP + (6R)-5,10-methylene-5,6,7,8-tetrahydrofolate = 7,8-dihydrofolate + dTMP [RHEA:12104]
